Mismatch repair - Xenopus laevis (African clawed frog)
KEGG pathway xla03430
Organism: Xenopus laevis (African clawed frog) (Eukaryotes > Animals > Amphibians > Anura)
Projected from a reference pathway through KEGG orthologs, so not all of it need apply to this organism.
Class: Genetic Information Processing > Replication and repair

DNA mismatch repair (MMR) is a highly conserved biological pathway that plays a key role in maintaining genomic stability. MMR corrects DNA mismatches generated during DNA replication, thereby preventing mutations from becoming permanent in dividing cells. MMR also suppresses homologous recombination and was recently shown to play a role in DNA damage signaling. Defects in MMR are associated with genome-wide instability, predisposition to certain types of cancer including HNPCC, resistance to certain chemotherapeutic agents, and abnormalities in meiosis and sterility in mammalian systems. The Escherichia coli MMR pathway has been extensively studied and is well characterized. In E. coli, the mismatch-activated MutS-MutL-ATP complex licenses MutH to incise the nearest unmethylated GATC sequence. UvrD and an exonuclease generate a gap. This gap is filled by pol III and DNA ligase. The GATC sites are then methylated by Dam. Several human MMR proteins have been identified based on their homology to E. coli MMR proteins. These include human homologs of MutS and MutL. Although E. coli MutS and MutL proteins are homodimers, human MutS and MutL homologs are heterodimers. The role of hemimethylated dGATC sites as a signal for strand discrimination is not conserved from E. coli to human. Human MMR is presumed to be nick-directed in vivo, and is thought to discriminate daughter and template strands using a strand-specific nick.

## Genes
* pold1.L (447518): DNA-directed DNA polymerase delta 1 [K02327; EC 2.7.7.7]
* pold2.L (379793): DNA polymerase delta subunit 2 [K02328]
* ssbp1.S (100037159): single-stranded DNA-binding protein 1-B, mitochondrial [K03111]
* ssbp1.L (397915): single-stranded DNA-binding protein 1-A, mitochondrial precursor [K03111]
* pold3.L (398707): DNA-directed DNA polymerase delta 3 [K03504]
* pcna.S (394328): proliferating cell nuclear antigen [K04802]
* pcna.L (398425): proliferating cell nuclear antigen L homeolog [K04802]
* rpa1.S (108708846): replication protein A 70 kDa DNA-binding subunit-like [K07466]
* rpa1.L (397937): replication protein A 70 kDa DNA-binding subunit [K07466]
* mlh1.S (100036779): mutL homolog 1 S homeolog [K08734]
* msh2.L (595045): DNA mismatch repair protein Msh2 [K08735]
* msh3.L (108717641): DNA mismatch repair protein Msh3 isoform X1 [K08736]
* msh6.L (734294): mutS homolog 6 L homeolog [K08737]
* mlh3.L (444223): mutL homolog 3 L homeolog [K08739]
* rpa2.S (100036853): replication protein A 32 kDa subunit-B [K10739]
* rpa2.L (443819): replication protein A 32 kDa subunit-A [K10739]
* rpa3.S (446650): replication protein A3 S homeolog [K10740]
* rpa3.L (495401): replication protein A3 L homeolog [K10740]
* exo1.S (399140): exonuclease 1 [K10746; EC 3.1.-.-]
* lig1.L (397978): DNA ligase 1 [K10747; EC 6.5.1.1, 6.5.1.6, 6.5.1.7]
* rfc1.L (100380972): replication factor C subunit 1 [K10754]
* rfc2.S (108709658): replication factor C subunit 2-like [K10755]
* rfc4.L (398706): replication factor C subunit 4 L homeolog [K10755]
* rfc2.L (431883): replication factor C subunit 2 L homeolog [K10755]
* rfc5.L (380369): replication factor C subunit 5 L homeolog [K10756]
* rfc5.S (443952): replication factor C subunit 5 S homeolog [K10756]
* rfc3.L (734626): replication factor C subunit 3 L homeolog [K10756]
* pms2.L (108701593): mismatch repair endonuclease PMS2 [K10858]
